A KEGG organism pathway
Organism: Tachysurus vachellii (Eukaryotes > Animals > Fishes > Siluriformes)
The steps and any description are KEGG's general ones. This genome's genes are matched to them by orthology.

Reaction sequence 1:
Step 1: Uracil <=> 5,6-Dihydrouracil. 5,6-Dihydrouracil + NADP+ <=> Uracil + NADPH + H+ (R00978, EC 1.3.1.2). Catalysed by dihydropyrimidine dehydrogenase (NADP+): dpyda.1 (132845840).
Step 2: 5,6-Dihydrouracil <=> 3-Ureidopropionate. 5,6-Dihydrouracil + H2O <=> 3-Ureidopropionate (R02269, EC 3.5.2.2). Catalysed by dihydropyrimidinase: dpys (132839967).
Step 3: 3-Ureidopropionate => beta-Alanine. 3-Ureidopropionate + H2O <=> beta-Alanine + CO2 + Ammonia (R00905, EC 3.5.1.6). Catalysed by beta-ureidopropionase: upb1 (132853640).
Step 4: New starting compound: Thymine <=> (R)-5,6-Dihydrothymine. (R)-5,6-Dihydrothymine + NADP+ <=> Thymine + NADPH + H+ (R01415, EC 1.3.1.2). Catalysed by dihydropyrimidine dehydrogenase (NADP+): dpyda.1.
Step 5: (R)-5,6-Dihydrothymine <=> (R)-3-Ureidoisobutyrate. (R)-5,6-Dihydrothymine + H2O <=> (R)-3-Ureidoisobutyrate (R03055, EC 3.5.2.2). Catalysed by dihydropyrimidinase: dpys.
Step 6: (R)-3-Ureidoisobutyrate => (R)-3-Amino-2-methylpropanoate. (R)-3-Ureidoisobutyrate + H2O <=> (R)-3-Amino-2-methylpropanoate + CO2 + Ammonia (R04666, EC 3.5.1.6). Catalysed by beta-ureidopropionase: upb1.

Reaction sequence 2:
Step 1: UDP => dUDP. dUDP + Thioredoxin disulfide + H2O <=> Thioredoxin + UDP (R02018, EC 1.17.4.1). Catalysed by ribonucleoside-diphosphate reductase subunit M1: rrm1 (132859983); ribonucleoside-diphosphate reductase subunit M2: rrm2b (132837531), 132843236.
Step 2: dUDP <=> dUTP. ATP + dUDP <=> ADP + dUTP (R02331, EC 2.7.4.6). Catalysed by nucleoside-diphosphate kinase: nme6 (132843335), nme3 (132861487), nme4 (132861690), nme7 (132844347), 132864165; adenylate/nucleoside-diphosphate kinase: ak9 (132842388).
Step 3: dUTP => dUMP. dUTP + H2O <=> dUMP + Diphosphate (R02100, EC 3.6.1.23). Catalysed by dUTP diphosphatase: dut (132851543).
Step 4: dUMP => dTMP. dUMP + 5,10-Methylenetetrahydrofolate <=> Dihydrofolate + dTMP (R02101, EC 2.1.1.45). Catalysed by thymidylate synthase: tyms (132848457).
Step 5: dTMP => dTDP. ATP + dTMP <=> ADP + dTDP (R02094, EC 2.7.4.9). Catalysed by dTMP kinase: dtymk (132844384).
Step 6: dTDP <=> dTTP. ATP + dTDP <=> ADP + dTTP (R02093, EC 2.7.4.6). Catalysed by nucleoside-diphosphate kinase: nme6, nme3, nme4, nme7, 132864165; adenylate/nucleoside-diphosphate kinase: ak9.

Reaction sequence 3:
Step 1: UMP <=> UDP. ATP + UMP <=> ADP + UDP (R00158, EC 2.7.4.14). Catalysed by UMP-CMP kinase: cmpk1 (132848184), 132848185; UMP-CMP kinase 2, mitochondrial: cmpk2 (132852672).
Step 2: UDP <=> UTP. ATP + UDP <=> ADP + UTP (R00156, EC 2.7.4.6). Catalysed by nucleoside-diphosphate kinase: nme6, nme3, nme4, nme7, 132864165; adenylate/nucleoside-diphosphate kinase: ak9.
Step 3: UTP => CTP. ATP + UTP + Ammonia <=> ADP + Orthophosphate + CTP (R00571, EC 6.3.4.2). Catalysed by CTP synthase: ctps1a (132842835), ctps1b (132845740). Alternatively: ATP + UTP + L-Glutamine + H2O <=> ADP + Orthophosphate + CTP + L-Glutamate (R00573, EC 6.3.4.2). Catalysed by CTP synthase: ctps1a, ctps1b.
Step 4: CTP <=> CDP. ATP + CDP <=> ADP + CTP (R00570, EC 2.7.4.6). Catalysed by nucleoside-diphosphate kinase: nme6, nme3, nme4, nme7, 132864165; adenylate/nucleoside-diphosphate kinase: ak9.

Reaction sequence 4:
Step 1: ADP => dADP. dADP + Thioredoxin disulfide + H2O <=> Thioredoxin + ADP (R02017, EC 1.17.4.1). Catalysed by ribonucleoside-diphosphate reductase subunit M1: rrm1; ribonucleoside-diphosphate reductase subunit M2: rrm2b, 132843236.
Step 2: dADP => dATP. ATP + dADP <=> ADP + dATP (R01137, EC 2.7.4.6). Catalysed by nucleoside-diphosphate kinase: nme6, nme3, nme4, nme7, 132864165; adenylate/nucleoside-diphosphate kinase: ak9.
Step 3: New starting compound: GDP => dGDP. dGDP + Thioredoxin disulfide + H2O <=> GDP + Thioredoxin (R02019, EC 1.17.4.1). Catalysed by ribonucleoside-diphosphate reductase subunit M1: rrm1; ribonucleoside-diphosphate reductase subunit M2: rrm2b, 132843236.
Step 4: dGDP => dGTP. ATP + dGDP <=> ADP + dGTP (R01857, EC 2.7.4.6). Catalysed by nucleoside-diphosphate kinase: nme6, nme3, nme4, nme7, 132864165; adenylate/nucleoside-diphosphate kinase: ak9.
Step 5: New starting compound: CDP => dCDP. dCDP + Thioredoxin disulfide + H2O <=> Thioredoxin + CDP (R02024, EC 1.17.4.1). Catalysed by ribonucleoside-diphosphate reductase subunit M1: rrm1; ribonucleoside-diphosphate reductase subunit M2: rrm2b, 132843236.
Step 6: dCDP <=> dCTP. ATP + dCDP <=> ADP + dCTP (R02326, EC 2.7.4.6). Catalysed by nucleoside-diphosphate kinase: nme6, nme3, nme4, nme7, 132864165; adenylate/nucleoside-diphosphate kinase: ak9.
Step 7: New starting compound: UDP => dUDP. Reaction R02018 (rrm1, rrm2b, 132843236), as in step 1 of reaction sequence 2.
Step 8: dUDP <=> dUTP. Reaction R02331 (nme6, nme3, nme4, nme7, 132864165, ak9), as in step 2 of reaction sequence 2.

Reaction sequence 5:
Step 1: L-Glutamine => Carbamoyl phosphate. 2 ATP + L-Glutamine + HCO3- + H2O <=> 2 ADP + Orthophosphate + L-Glutamate + Carbamoyl phosphate (R00575, EC 6.3.5.5). Catalysed by carbamoyl-phosphate synthase / aspartate carbamoyltransferase / dihydroorotase: cad (132854368).
Step 2: Carbamoyl phosphate => N-Carbamoyl-L-aspartate. Carbamoyl phosphate + L-Aspartate <=> Orthophosphate + N-Carbamoyl-L-aspartate (R01397, EC 2.1.3.2). Catalysed by carbamoyl-phosphate synthase / aspartate carbamoyltransferase / dihydroorotase: cad.
Step 3: N-Carbamoyl-L-aspartate <=> (S)-Dihydroorotate. (S)-Dihydroorotate + H2O <=> N-Carbamoyl-L-aspartate (R01993, EC 3.5.2.3). Catalysed by carbamoyl-phosphate synthase / aspartate carbamoyltransferase / dihydroorotase: cad.
Step 4: (S)-Dihydroorotate <=> Orotate. (S)-Dihydroorotate + Quinone <=> Orotate + Hydroquinone (R01868, EC 1.3.5.2). Catalysed by dihydroorotate dehydrogenase: dhodh (132857055).
Step 5: Orotate + 5-Phospho-alpha-D-ribose 1-diphosphate <=> Orotidine 5'-phosphate. Orotidine 5'-phosphate + Diphosphate <=> Orotate + 5-Phospho-alpha-D-ribose 1-diphosphate (R01870, EC 2.4.2.10). Catalysed by uridine monophosphate synthetase: umps (132850505).
Step 6: Orotidine 5'-phosphate => UMP. Orotidine 5'-phosphate <=> UMP + CO2 (R00965, EC 4.1.1.23). Catalysed by uridine monophosphate synthetase: umps.

Further reactions:
UMP => Uridine. UMP + H2O <=> Uridine + Orthophosphate (R00963, EC 3.1.3.5). Catalysed by 5'-nucleotidase: 132841507, nt5c1bb (132842970), nt5c2l1 (132862879), nt5c1ab (132852081), nt5c2b (132839851), nt5c1aa (132864136), nt5c2a (132847357); 5'-nucleotidase: nt5e (132854445).
Uridine => UMP. ATP + Uridine <=> ADP + UMP (R00964, EC 2.7.1.48). Catalysed by uridine kinase: uck2b (132848232), si:ch211-243j20.2 (132854863), uckl1b (132861941), uck2a (132854011), uck1 (132859607).
Uracil <=> Pseudouridine 5'-phosphate. Uracil + D-Ribose 5-phosphate <=> Pseudouridine 5'-phosphate + H2O (R01055, EC 4.2.1.70). Catalysed by pseudouridylate synthase / pseudouridine kinase: zgc:136858 (132855582).
Uridine => UMP. UTP + Uridine <=> UDP + UMP (R00967). Catalysed by uridine kinase: uck2b, si:ch211-243j20.2, uckl1b, uck2a, uck1.
Uridine => UMP. GTP + Uridine <=> GDP + UMP (R00968, EC 2.7.1.48). Catalysed by uridine kinase: uck2b, si:ch211-243j20.2, uckl1b, uck2a, uck1.
Uridine => UMP. ITP + Uridine <=> IDP + UMP (R00970). Catalysed by uridine kinase: uck2b, si:ch211-243j20.2, uckl1b, uck2a, uck1.
Uridine <=> Uracil. Uridine + Orthophosphate <=> Uracil + alpha-D-Ribose 1-phosphate (R01876, EC 2.4.2.3). Catalysed by uridine phosphorylase: upp2 (132850385), upp1 (132845332).
Uridine => UMP. dGTP + Uridine <=> dGDP + UMP (R01880). Catalysed by uridine kinase: uck2b, si:ch211-243j20.2, uckl1b, uck2a, uck1.
Uridine => UMP. dTTP + Uridine <=> dTDP + UMP (R02097). Catalysed by uridine kinase: uck2b, si:ch211-243j20.2, uckl1b, uck2a, uck1.
Uridine => UMP. dCTP + Uridine <=> dCDP + UMP (R02327). Catalysed by uridine kinase: uck2b, si:ch211-243j20.2, uckl1b, uck2a, uck1.
Uridine => UMP. dUTP + Uridine <=> dUDP + UMP (R02332). Catalysed by uridine kinase: uck2b, si:ch211-243j20.2, uckl1b, uck2a, uck1.
UDP => UMP. UDP + H2O <=> UMP + Orthophosphate (R00155, EC 3.6.1.5, 3.6.1.6). Catalysed by apyrase: entpd1 (132837829), entpd8 (132844465), entpd3 (132845831); ectonucleoside triphosphate diphosphohydrolase 5/6: entpd6 (132852103), entpd5a (132852226); soluble calcium-activated nucleotidase 1: cant1b (132855861); ectonucleoside triphosphate diphosphohydrolase 4: entpd4 (132853290).
dUMP => dUDP. ATP + dUMP <=> ADP + dUDP (R02098, EC 2.7.4.9). Catalysed by dTMP kinase: dtymk.
dUMP => Deoxyuridine. dUMP + H2O <=> Deoxyuridine + Orthophosphate (R02102, EC 3.1.3.5, 3.1.3.89). Catalysed by 5'-nucleotidase: 132841507, nt5c1bb, nt5c2l1, nt5c1ab, nt5c2b, nt5c1aa, nt5c2a; 5'-deoxynucleotidase: hddc2 (132842289); 5'-nucleotidase: nt5e.
Deoxyuridine => dUMP. ATP + Deoxyuridine <=> ADP + dUMP (R02099, EC 2.7.1.21). Catalysed by thymidine kinase: tk1 (132855908), tk2 (132838720).
Deoxyuridine <=> Uracil. Deoxyuridine + Orthophosphate <=> Uracil + 2-Deoxy-D-ribose 1-phosphate (R02484, EC 2.4.2.3, 2.4.2.4). Catalysed by uridine phosphorylase: upp2, upp1; thymidine phosphorylase: tymp (132858699).
dTMP => Thymidine. dTMP + H2O <=> Thymidine + Orthophosphate (R01569, EC 3.1.3.5, 3.1.3.89). Catalysed by 5'-nucleotidase: 132841507, nt5c1bb, nt5c2l1, nt5c1ab, nt5c2b, nt5c1aa, nt5c2a; 5'-deoxynucleotidase: hddc2; 5'-nucleotidase: nt5e.
Thymidine => dTMP. ATP + Thymidine <=> ADP + dTMP (R01567, EC 2.7.1.21). Catalysed by thymidine kinase: tk1, tk2.
Thymidine <=> Thymine + 2-Deoxy-D-ribose 1-phosphate. Thymidine + Orthophosphate <=> Thymine + 2-Deoxy-D-ribose 1-phosphate (R01570, EC 2.4.2.4). Catalysed by thymidine phosphorylase: tymp.
dTDP => dTMP. dTDP + H2O <=> dTMP + Orthophosphate (R02092, EC 3.6.1.5). Catalysed by apyrase: entpd1, entpd8, entpd3.
dTTP => dTDP. dTTP + H2O <=> dTDP + Orthophosphate (R02095, EC 3.6.1.5). Catalysed by apyrase: entpd1, entpd8, entpd3.
dTTP => dTMP. dTTP + H2O <=> dTMP + Diphosphate (R11323, EC 3.6.1.9, 3.6.1.-). Catalysed by ectonucleotide pyrophosphatase/phosphodiesterase family member 1/3: enpp1 (132854343), 132856845; putative bifunctional nucleoside triphosphate pyrophosphatase / methyltransferase: asmtl (132850137).
UTP => UDP. UTP + H2O <=> UDP + Orthophosphate (R00159, EC 3.6.1.5). Catalysed by apyrase: entpd1, entpd8, entpd3.
UTP => UMP. UTP + H2O <=> UMP + Diphosphate (R00662, EC 3.6.1.9, 3.6.1.-). Catalysed by ectonucleotide pyrophosphatase/phosphodiesterase family member 1/3: enpp1, 132856845; putative bifunctional nucleoside triphosphate pyrophosphatase / methyltransferase: asmtl.
CTP => CMP. CTP + H2O <=> CMP + Diphosphate (R00515, EC 3.6.1.9, 3.6.1.-). Catalysed by ectonucleotide pyrophosphatase/phosphodiesterase family member 1/3: enpp1, 132856845; putative bifunctional nucleoside triphosphate pyrophosphatase / methyltransferase: asmtl.
Cytidine => CMP. ATP + Cytidine <=> ADP + CMP (R00513, EC 2.7.1.48). Catalysed by uridine kinase: uck2b, si:ch211-243j20.2, uckl1b, uck2a, uck1.
CMP => Cytidine. CMP + H2O <=> Cytidine + Orthophosphate (R00511, EC 3.1.3.5, 3.1.3.91). Catalysed by 5'-nucleotidase: 132841507, nt5c1bb, nt5c2l1, nt5c1ab, nt5c2b, nt5c1aa, nt5c2a; 5'-nucleotidase: nt5e; 7-methylguanosine nucleotidase: nt5c3a (132848451), 132840686.
Cytidine => CMP. UTP + Cytidine <=> UDP + CMP (R00516). Catalysed by uridine kinase: uck2b, si:ch211-243j20.2, uckl1b, uck2a, uck1.
CMP <=> CDP. ATP + CMP <=> ADP + CDP (R00512, EC 2.7.4.14). Catalysed by UMP-CMP kinase: cmpk1, 132848185; UMP-CMP kinase 2, mitochondrial: cmpk2.
CDP => CMP. CDP + H2O <=> CMP + Orthophosphate (R00514, EC 3.6.1.5). Catalysed by apyrase: entpd1, entpd8, entpd3.
dCTP => dCMP. dCTP + H2O <=> dCMP + Diphosphate (R01668, EC 3.6.1.12). Catalysed by dCTP diphosphatase: dctpp1 (132860557).
dCMP => dUMP. dCMP + H2O <=> dUMP + Ammonia (R01663, EC 3.5.4.12). Catalysed by dCMP deaminase: dctd (132847705), 132847759, 132847760, 132846753.
dCMP => Deoxycytidine. dCMP + H2O <=> Deoxycytidine + Orthophosphate (R01664, EC 3.1.3.5, 3.1.3.89). Catalysed by 5'-nucleotidase: 132841507, nt5c1bb, nt5c2l1, nt5c1ab, nt5c2b, nt5c1aa, nt5c2a; 5'-deoxynucleotidase: hddc2; 5'-nucleotidase: nt5e.
Deoxycytidine => dCMP. ATP + Deoxycytidine <=> ADP + dCMP (R01666, EC 2.7.1.74). Catalysed by deoxycitidine/deoxyadenosine/deoxyguanosine kinase: dck (132859813), zgc:110540 (132859845).
dCMP <=> dCDP. ATP + dCMP <=> ADP + dCDP (R01665, EC 2.7.4.14). Catalysed by UMP-CMP kinase: cmpk1, 132848185; UMP-CMP kinase 2, mitochondrial: cmpk2.
2'-Deoxy-5-hydroxymethylcytidine-5'-diphosphate => 2'-Deoxy-5-hydroxymethylcytidine-5'-triphosphate. 2'-Deoxy-5-hydroxymethylcytidine-5'-diphosphate + ATP <=> 2'-Deoxy-5-hydroxymethylcytidine-5'-triphosphate + ADP (R00139, EC 2.7.4.6). Catalysed by nucleoside-diphosphate kinase: nme6, nme3, nme4, nme7, 132864165.
Deoxycytidine => Deoxyuridine. Deoxycytidine + H2O <=> Deoxyuridine + Ammonia (R02485, EC 3.5.4.5). Catalysed by cytidine deaminase: zgc:103586 (132848654), cdab (132837922), cdaa (132862193).
Cytidine => CMP. GTP + Cytidine <=> GDP + CMP (R00517, EC 2.7.1.48). Catalysed by uridine kinase: uck2b, si:ch211-243j20.2, uckl1b, uck2a, uck1.
Cytidine => CMP. dATP + Cytidine <=> dADP + CMP (R01548). Catalysed by uridine kinase: uck2b, si:ch211-243j20.2, uckl1b, uck2a, uck1.
Cytidine => Uridine. Cytidine + H2O <=> Uridine + Ammonia (R01878, EC 3.5.4.5). Catalysed by cytidine deaminase: zgc:103586, cdab, cdaa.
Cytidine => CMP. dGTP + Cytidine <=> dGDP + CMP (R02091). Catalysed by uridine kinase: uck2b, si:ch211-243j20.2, uckl1b, uck2a, uck1.
Cytidine => CMP. dCTP + Cytidine <=> dCDP + CMP (R02371). Catalysed by uridine kinase: uck2b, si:ch211-243j20.2, uckl1b, uck2a, uck1.
Cytidine => CMP. dUTP + Cytidine <=> dUDP + CMP (R02372). Catalysed by uridine kinase: uck2b, si:ch211-243j20.2, uckl1b, uck2a, uck1.
CTP => CDP. CTP + H2O <=> CDP + Orthophosphate (R00569, EC 3.6.1.5). Catalysed by apyrase: entpd1, entpd8, entpd3.
P1,P4-Bis(5'-uridyl) tetraphosphate => UTP. P1,P4-Bis(5'-uridyl) tetraphosphate + H2O <=> UTP + UMP (R00969, EC 3.6.1.17). Catalysed by bis(5'-nucleosidyl)-tetraphosphatase: nudt2 (132860519).
Pseudouridine => Pseudouridine 5'-phosphate. ATP + Pseudouridine <=> ADP + Pseudouridine 5'-phosphate (R03315, EC 2.7.1.83). Catalysed by pseudouridylate synthase / pseudouridine kinase: zgc:136858.

Compounds on the reference map, across all species:
UDP; DNA; RNA; CMP; CTP; L-Glutamine; UTP; Urea; beta-Alanine; UMP; Uracil; CDP; 5-Phospho-alpha-D-ribose 1-diphosphate; Carbamoyl phosphate; Thymine; Thymidine; 3-Oxopropanoate; dCMP; Orotate; Uridine; (S)-Dihydroorotate; dTDP; dTMP; dUMP; Cytosine; Malonate; 5,6-Dihydrouracil; N-Carbamoyl-L-aspartate; dCTP; dTTP; dUTP; Cytidine; Deoxyuridine; 2-Deoxy-D-ribose 1-phosphate; dCDP; Barbiturate; Deoxycytidine; 3',5'-Cyclic CMP; 3-Hydroxypropanoate; Orotidine 5'-phosphate; Pseudouridine 5'-phosphate; (R)-3-Amino-2-methylpropanoate; dUDP; 3'-UMP; Carbamate; Pseudouridine; Methylmalonate; 2',3'-Cyclic CMP; 2',3'-Cyclic UMP; 5-Methylcytosine; 3-Ureidopropionate; 5-Hydroxymethyldeoxycytidylate; 5-Methylbarbiturate; 3'-CMP; P1,P4-Bis(5'-uridyl) tetraphosphate; 2'-Deoxy-5-hydroxymethylcytidine-5'-diphosphate; 2'-Deoxy-5-hydroxymethylcytidine-5'-triphosphate; 3-Oxo-3-ureidopropanoate; (Z)-3-Ureidoacrylate peracid; (Z)-3-Peroxyaminoacrylate; Aminoacrylate; Ureidoacrylate; 3-Oxo-3-ureidoisobutyrate; (R)-5,6-Dihydrothymine; (R)-3-Ureidoisobutyrate; 3',5'-Cyclic UMP

Name of this pathway: Pyrimidine metabolism - Tachysurus vachellii
KEGG pathway tvc00240
Class: Metabolism > Nucleotide metabolism

Modules complete in this genome:
Pyrimidine degradation, uracil => beta-alanine, thymine => 3-aminoisobutanoate (M00046)
Pyrimidine ribonucleotide biosynthesis, UMP => UDP/UTP,CDP/CTP (M00052)
Deoxyribonucleotide biosynthesis, ADP/GDP/CDP/UDP => dATP/dGTP/dCTP/dUTP (M00053)
Pyrimidine deoxyribonucleotide biosynthesis, UDP => dTTP (M00938)

Related pathways:
Pentose phosphate pathway; Arginine biosynthesis; Alanine, aspartate and glutamate metabolism; Valine, leucine and isoleucine degradation; beta-Alanine metabolism
